Glutamate metabolism in Escherichia coli ERR2221227
Subsystem of AGORA2 Escherichia coli ERR2221227, a genome-scale metabolic model of Escherichia coli ERR2221227, version 2.01. It holds 9 reactions and 16 genes.

reaction | equation | compartment | EC | gene rule | PMID
glutamate racemase | D-Glutamate <-> L-glutamate | cytosol | 5.1.1.3 | ERR2221227.contigs.RAST.CDS.1417 | -
4-aminobutyrate transaminase | 4-Aminobutanoate + 2-Oxoglutarate <-> L-glutamate + Succinic semialdehyde | cytosol | 2.6.1.19 | ERR2221227.contigs.RAST.CDS.490 or ERR2221227.contigs.RAST.CDS.1919 | -
Glutamine Synthetase | ATP + L-glutamate + Ammonium -> ADP + L-glutamine + proton + hydrogenphosphate | cytosol | 6.3.1.2 | ERR2221227.contigs.RAST.CDS.1310 | -
glutaminase | L-glutamine + Water -> L-glutamate + Ammonium | cytosol | 1.4.1.13, 1.4.7.1, 3.5.1.2, 3.5.1.38, 4.3.3.6, 6.3.4.2, 6.3.5.2, 6.3.5.4, 6.3.5.5 | ERR2221227.contigs.RAST.CDS.4264 or ERR2221227.contigs.RAST.CDS.2486 | -
Glutamate Decarboxylase | L-glutamate + proton -> 4-Aminobutanoate + Carbon dioxide | cytosol | 4.1.1.15 | ERR2221227.contigs.RAST.CDS.3753 or ERR2221227.contigs.RAST.CDS.4304 or ERR2221227.contigs.RAST.CDS.4566 or ERR2221227.contigs.RAST.CDS.2310 | -
glutamate dehydrogenase (NADP) | L-glutamate + Water + Nicotinamide adenine dinucleotide phosphate <-> 2-Oxoglutarate + proton + Nicotinamide adenine dinucleotide phosphate - reduced + Ammonium | cytosol | 1.4.1.4 | ERR2221227.contigs.RAST.CDS.4060 | -
L-Glutamate:NADP+ oxidoreductase (transaminating) | 2 L-glutamate + Nicotinamide adenine dinucleotide phosphate <-> 2-Oxoglutarate + L-glutamine + proton + Nicotinamide adenine dinucleotide phosphate - reduced | cytosol | 1.4.1.13 | (ERR2221227.contigs.RAST.CDS.477 or ERR2221227.contigs.RAST.CDS.3299) and (ERR2221227.contigs.RAST.CDS.4274 or ERR2221227.contigs.RAST.CDS.3300) | -
1-pyrroline-5-carboxylate dehydrogenase | 1-Pyrroline-5-carboxylate + 2 Water + Nicotinamide adenine dinucleotide -> L-glutamate + proton + Nicotinamide adenine dinucleotide - reduced | cytosol | 1.5.1.12 | ERR2221227.contigs.RAST.CDS.2718 | -
1-pyrroline-5-carboxylate dehydrogenase | L-Glutamate 5-semialdehyde + Water + Nicotinamide adenine dinucleotide -> L-glutamate + 2 proton + Nicotinamide adenine dinucleotide - reduced | cytosol | 1.5.1.12 | ERR2221227.contigs.RAST.CDS.2718 | -

Genes: ERR2221227.contigs.RAST.CDS.490, ERR2221227.contigs.RAST.CDS.1919, ERR2221227.contigs.RAST.CDS.1310, ERR2221227.contigs.RAST.CDS.3753, ERR2221227.contigs.RAST.CDS.4304, ERR2221227.contigs.RAST.CDS.4566, ERR2221227.contigs.RAST.CDS.2310, ERR2221227.contigs.RAST.CDS.4060, ERR2221227.contigs.RAST.CDS.4264, ERR2221227.contigs.RAST.CDS.2486, ERR2221227.contigs.RAST.CDS.477, ERR2221227.contigs.RAST.CDS.3299, ERR2221227.contigs.RAST.CDS.4274, ERR2221227.contigs.RAST.CDS.3300, ERR2221227.contigs.RAST.CDS.1417, ERR2221227.contigs.RAST.CDS.2718